A KEGG organism pathway
Organism: Leptotrichia mesophila (Prokaryotes > Bacteria > Fusobacteriota > Leptotrichia)
Projected from a reference pathway through KEGG orthologs, so not all of it need apply to this organism.
Only part of this genome's gene assignments is listed here.

[Genes]
* ligA (AB8B23_05780): DNA ligase (NAD+) [K01972; EC 6.5.1.2]
* dnaE (AB8B23_08625): DNA polymerase III subunit alpha [K02337; EC 2.7.7.7]
* dnaN (AB8B23_06335): DNA polymerase III subunit beta [K02338; EC 2.7.7.7]
* holA (AB8B23_02810): DNA polymerase III subunit delta [K02340; EC 2.7.7.7]
* AB8B23_06225: exonuclease domain-containing protein [K02342; EC 2.7.7.7]
* dnaX (AB8B23_09905): DNA polymerase III subunit gamma/tau [K02343; EC 2.7.7.7]
* mutS (AB8B23_09755): DNA mismatch repair protein MutS [K03555]
* mutL (AB8B23_11155): DNA mismatch repair protein MutL [K03572]
* xseA (AB8B23_08435): exodeoxyribonuclease VII large subunit [K03601; EC 3.1.11.6]
* xseB (AB8B23_02880): exodeoxyribonuclease VII small subunit [K03602; EC 3.1.11.6]
* recJ (AB8B23_02190): single-stranded-DNA-specific exonuclease [K07462; EC 3.1.-.-]
* recJ (AB8B23_05460): single-stranded-DNA-specific exonuclease [K07462; EC 3.1.-.-]

This pathway is Mismatch repair - Leptotrichia mesophila.
KEGG pathway lmes03430
Class: Genetic Information Processing > Replication and repair
